One subsystem of EMBL GEMs Sandaracinus amylolyticus DSM 53668, a genome-scale metabolic model of Sandaracinus amylolyticus DSM 53668: 3 reactions and 3 genes.
The model file names no subsystems; reactions are grouped by the subsystem or pathway that their identifiers have in BiGG, VMH, KEGG or MetaCyc, so a group may be only a fragment of its pathway.

1. Glycine C acetyltransferase  irreversible, EC 2.3.1.37
   L-2-Amino-3-oxobutanoate + Coenzyme A -> Acetyl-CoA + Glycine  (cytosol)
   Genes: WP_053236571.1

2. L-allo-Threonine Aldolase, EC 4.1.2.5
   L-Allo-threonine -> Acetaldehyde + Glycine  (cytosol)
   Genes: WP_053234397.1 or WP_053235726.1

3. Threonine aldolase, EC 4.1.2.5
   L-Threonine -> Acetaldehyde + Glycine  (cytosol)
   Genes: WP_053234397.1 or WP_053235726.1

Genes: WP_053236571.1, WP_053234397.1, WP_053235726.1

Subsystem: Glycine, serine, alanine, and threonine metabolism